Fatty acid biosynthesis in Streptomyces wuyuanensis

Class: Lipid metabolism. Proteins placed by automatic annotation (unreviewed entries).

Member: beta-ketoacyl-[acyl-carrier-protein] synthase III (EC 2.3.1.180). Genes: fabH (SAMN05444921_113107, A0A1G9W392), fabH (SAMN05444921_12244, A0A1G9ZPA8)
  malonyl-[ACP] + acetyl-CoA + H(+) = 3-oxobutanoyl-[ACP] + CO2 + CoA [RHEA:12080]
Member: 3-oxoacyl-[acyl-carrier-protein] reductase (EC 1.1.1.100). Genes: SAMN05444921_10425 (A0A1G9QGZ1)
  a (3R)-hydroxyacyl-[ACP] + NADP(+) = a 3-oxoacyl-[ACP] + NADPH + H(+) [RHEA:17397]
Member: beta-ketoacyl-[acyl-carrier-protein] synthase I (EC 2.3.1.41); beta-ketoacyl-[acyl-carrier-protein] synthase II (EC 2.3.1.179). Genes: SAMN05444921_101174 (A0A1G9MM26)
  a fatty acyl-[ACP] + malonyl-[ACP] + H(+) = a 3-oxoacyl-[ACP] + holo-[ACP] + CO2 [RHEA:22836]
  (9Z)-hexadecenoyl-[ACP] + malonyl-[ACP] + H(+) = 3-oxo-(11Z)-octadecenoyl-[ACP] + holo-[ACP] + CO2 [RHEA:55040]
Other members. Genes: acpP (SAMN05444921_101170, A0A1G9MLS1), acpP (SAMN05444921_113108, A0A1G9W2P2)
